L-phenylalanine degradation in Streptomyces netropsis

Class: Amino-acid degradation. Proteins placed by automatic annotation (unreviewed entries).

Sub-pathway: acetoacetate and fumarate from L-phenylalanine
Step 4 of 6: homogentisate 1,2-dioxygenase (EC 1.13.11.5). Genes: hmgA (FHS38_005560, A0A7W7LFX1)
  homogentisate + O2 = 4-maleylacetoacetate + H(+) [RHEA:15449]

Not placed at a step:
Other members. Genes: FHS38_002784 (A0A7W7LB23)
